Fatty acid biosynthesis in [Actinobacillus] rossii

Class: Lipid metabolism. Proteins placed by automatic annotation (unreviewed entries).

Member: enoyl-[acyl-carrier-protein] reductase (NADH) (EC 1.3.1.9). Genes: fabI_1 (NCTC10801_01203, A0A380TQF6), fabI_2 (NCTC10801_01417, A0A380TSE3)
  a 2,3-saturated acyl-[ACP] + NAD(+) = a (2E)-enoyl-[ACP] + NADH + H(+) [RHEA:10240]
Member: beta-ketoacyl-[acyl-carrier-protein] synthase III (EC 2.3.1.180). Genes: fabH (NCTC10801_00882, A0A380TNK4)
  malonyl-[ACP] + acetyl-CoA + H(+) = 3-oxobutanoyl-[ACP] + CO2 + CoA [RHEA:12080]
Member: 3-hydroxyacyl-[acyl-carrier-protein] dehydratase (EC 4.2.1.59); trans-2-decenoyl-[acyl-carrier-protein] isomerase (EC 5.3.3.14). Genes: fabA (NCTC10801_01812, A0A380TX97)
  a (3R)-hydroxyacyl-[ACP] = a (2E)-enoyl-[ACP] + H2O [RHEA:13097]
  (3R)-hydroxydecanoyl-[ACP] = (2E)-decenoyl-[ACP] + H2O [RHEA:41860]
  (2E)-decenoyl-[ACP] = (3Z)-decenoyl-[ACP] [RHEA:23568]
Member: 3-oxoacyl-[acyl-carrier-protein] reductase (EC 1.1.1.100). Genes: fabG (NCTC10801_00884, A0A380TQE4)
  a (3R)-hydroxyacyl-[ACP] + NADP(+) = a 3-oxoacyl-[ACP] + NADPH + H(+) [RHEA:17397]
Member: beta-ketoacyl-[acyl-carrier-protein] synthase I (EC 2.3.1.41). Genes: fabB (NCTC10801_01349, A0A380TRV8)
  a fatty acyl-[ACP] + malonyl-[ACP] + H(+) = a 3-oxoacyl-[ACP] + holo-[ACP] + CO2 [RHEA:22836]
  (3Z)-decenoyl-[ACP] + malonyl-[ACP] + H(+) = 3-oxo-(5Z)-dodecenoyl-[ACP] + holo-[ACP] + CO2 [RHEA:54940]
Other members. Genes: acpP (NCTC10801_00885, A0A380TNN5), accB (NCTC10801_01119, A0A380TQH7)
